Phosphatidylglycerol biosynthesis in Rozella allomycis CSF55

Class: Phospholipid metabolism. Proteins placed by automatic annotation (unreviewed entries).

Sub-pathway: phosphatidylglycerol from CDP-diacylglycerol
Step 1 of 2: CDP-diacylglycerol--glycerol-3-phosphate 1-phosphatidyltransferase (EC 2.7.8.5). Genes: O9G_003173 (A0A075AV40)
  a CDP-1,2-diacyl-sn-glycerol + sn-glycerol 3-phosphate = a 1,2-diacyl-sn-glycero-3-phospho-(1'-sn-glycero-3'-phosphate) + CMP + H(+) [RHEA:12593]
